Pathway: Benzoate degradation - Mycolicibacillus parakoreensis
KEGG pathway mpak00362
Organism: Mycolicibacillus parakoreensis (Prokaryotes > Bacteria > Actinomycetota > Mycolicibacillus)
Derived from the reference map by orthology, which does not show that the pathway is active here.
Class: Metabolism > Xenobiotics biodegradation and metabolism

## Reactions
  2-Hydroxycyclohexane-1-carbonyl-CoA => 2-Oxocyclohexane-1-carbonyl-CoA. 2-Hydroxycyclohexane-1-carbonyl-CoA + NAD+ <=> 2-Oxocyclohexane-1-carbonyl-CoA + NADH + H+ (R05582, EC 1.1.1.-). Catalysed by 2-hydroxycyclohexanecarboxyl-CoA dehydrogenase: MIU77_10870, MIU77_11210, MIU77_16860.
  Cyclohexane-1-carboxylate => trans-4-Hydroxycyclohexanecarboxylate. Cyclohexane-1-carboxylate + 2 Reduced ferredoxin + Oxygen + 2 H+ <=> trans-4-Hydroxycyclohexanecarboxylate + 2 Oxidized ferredoxin + H2O (R13327, EC 1.14.15.40). Catalysed by 3-phenylpropionate/trans-cinnamate dioxygenase ferredoxin reductase component: MIU77_07205, MIU77_08275, MIU77_17565; ferredoxin, 2Fe-2S: MIU77_07215.
  2-Hydroxy-2,4-pentadienoate => 4-Hydroxy-2-oxopentanoate. 2-Hydroxy-2,4-pentadienoate + H2O <=> 4-Hydroxy-2-oxopentanoate (R02601, EC 4.2.1.80). Catalysed by 2-keto-4-pentenoate hydratase: MIU77_02180.
  4-Hydroxy-2-oxopentanoate => Acetaldehyde + Pyruvate. Acetaldehyde + Pyruvate <=> 4-Hydroxy-2-oxopentanoate (R00750, EC 4.1.3.39). Catalysed by 4-hydroxy 2-oxovalerate aldolase: dmpG (MIU77_02190).
  Acetaldehyde <=> Acetyl-CoA. Acetaldehyde + CoA + NAD+ <=> Acetyl-CoA + NADH + H+ (R00228, EC 1.2.1.10). Catalysed by acetaldehyde dehydrogenase: MIU77_02185.
  3-Oxoadipyl-CoA => Succinyl-CoA + Acetyl-CoA. Succinyl-CoA + Acetyl-CoA <=> CoA + 3-Oxoadipyl-CoA (R00829, EC 2.3.1.16). Catalysed by acetyl-CoA acyltransferase: MIU77_04370, MIU77_10980, MIU77_10560, MIU77_12085.
  2-Carboxy-2,5-dihydro-5-oxofuran-2-acetate <=> 2-Oxo-2,3-dihydrofuran-5-acetate. 2-Carboxy-2,5-dihydro-5-oxofuran-2-acetate <=> 2-Oxo-2,3-dihydrofuran-5-acetate + CO2 (R03470, EC 4.1.1.44). Catalysed by 4-carboxymuconolactone decarboxylase: MIU77_00345, MIU77_02380, MIU77_02660, MIU77_03445, MIU77_11005.
  3-Hydroxypimeloyl-CoA => 3-Oxopimeloyl-CoA. 3-Hydroxypimeloyl-CoA + NAD+ <=> 3-Oxopimeloyl-CoA + NADH + H+ (R05305, EC 1.1.1.35). Catalysed by 3-hydroxyacyl-CoA dehydrogenase / enoyl-CoA hydratase / 3-hydroxybutyryl-CoA epimerase: MIU77_03115.
  3-Oxopimeloyl-CoA => Glutaryl-CoA. 3-Oxopimeloyl-CoA + CoA <=> Glutaryl-CoA + Acetyl-CoA (R05586, EC 2.3.1.16). Catalysed by acetyl-CoA acyltransferase: MIU77_04370, MIU77_10980, MIU77_10560, MIU77_12085.
  Glutaryl-CoA => Crotonoyl-CoA. Glutaryl-CoA + Electron-transferring flavoprotein <=> Crotonoyl-CoA + Reduced electron-transferring flavoprotein + CO2 (R02488, EC 1.3.8.6). Catalysed by glutaryl-CoA dehydrogenase: MIU77_16865.
  Crotonoyl-CoA => (S)-3-Hydroxybutanoyl-CoA. (S)-3-Hydroxybutanoyl-CoA <=> Crotonoyl-CoA + H2O (R03026, EC 4.2.1.17). Catalysed by enoyl-CoA hydratase: MIU77_04060, MIU77_05690, MIU77_09500, MIU77_12960; 3-hydroxyacyl-CoA dehydrogenase / enoyl-CoA hydratase / 3-hydroxybutyryl-CoA epimerase: MIU77_03115.
  (S)-3-Hydroxybutanoyl-CoA => Acetoacetyl-CoA. (S)-3-Hydroxybutanoyl-CoA + NADP+ <=> Acetoacetyl-CoA + NADPH + H+ (R01976, EC 1.1.1.157). Catalysed by 3-hydroxybutyryl-CoA dehydrogenase: MIU77_16225.
  Acetoacetyl-CoA => Acetyl-CoA. 2 Acetyl-CoA <=> CoA + Acetoacetyl-CoA (R00238, EC 2.3.1.16, 2.3.1.9). Catalysed by acetyl-CoA C-acetyltransferase: MIU77_02055, MIU77_02125, MIU77_02255, MIU77_03110, MIU77_03625, MIU77_04075, MIU77_07180, MIU77_08280, MIU77_08630, MIU77_10615, MIU77_10805, MIU77_17645; acetyl-CoA acyltransferase: MIU77_04370, MIU77_10980, MIU77_10560, MIU77_12085.

## Compounds on the reference map, across all species
Pyruvate; Acetyl-CoA; Oxaloacetate; Acetaldehyde; Catechol; Succinyl-CoA; Phenol; 4-Hydroxybenzoate; Benzoate; 2,3-Dihydroxybenzoate; 3,4-Dihydroxybenzoate; Acetoacetyl-CoA; Benzoyl-CoA; Glutaryl-CoA; Hydroquinone; 3-Hydroxybenzoate; 2-Hydroxy-2,4-pentadienoate; 2,5-Dihydroxybenzoate; 2-Hydroxymuconate semialdehyde; 3-Oxoadipate; Crotonoyl-CoA; Pimeloyl-CoA; (S)-3-Hydroxybutanoyl-CoA; 3-Carboxy-cis,cis-muconate; 2-Carboxy-2,5-dihydro-5-oxofuran-2-acetate; Benzene; Resorcinol; 2-Maleylacetate; 3-Oxoadipyl-CoA; Glutaconyl-1-CoA; cis,cis-Muconate; 2-Hydroxymuconate; 4-Methoxybenzoate; Benzene-1,2,4-triol; 4-Hydroxybenzoyl-CoA; gamma-Oxalocrotonate; 2-Oxo-2,3-dihydrofuran-5-acetate; 4-Hydroxy-2-oxopentanoate; 2-Pyrone-4,6-dicarboxylate; 3-Hydroxy-cis,cis-muconate; 4-Oxocyclohexanecarboxylate; cis-1,2-Dihydrobenzene-1,2-diol; 4-Carboxy-4-hydroxy-2-oxoadipate; (1E,3E)-4-Hydroxybuta-1,3-diene-1,2,4-tricarboxylate; trans-4-Hydroxycyclohexanecarboxylate; (1E)-4-Oxobut-1-ene-1,2,4-tricarboxylate; 3-Carboxy-2-hydroxymuconate semialdehyde; 4-Carboxy-2-hydroxymuconate semialdehyde; 3-Carboxy-2,5-dihydro-5-oxofuran-2-acetate; 2-Hydroxy-2-hydropyrone-4,6-dicarboxylate; Parapyruvate; 4-Methylene-2-oxoglutarate; (1R,6S)-1,6-Dihydroxycyclohexa-2,4-diene-1-carboxylate; Cyclohexa-1,5-diene-1-carbonyl-CoA; 2-Aminobenzenesulfonate; 3-Sulfocatechol; 3-Hydroxypimeloyl-CoA; 3-Oxopimeloyl-CoA; 6-Carboxyhex-2-enoyl-CoA; 6-Hydroxycyclohex-1-ene-1-carbonyl-CoA; Cyclohexa-2,5-diene-1-carbonyl-CoA; Cyclohexa-1,4-diene-1-carbonyl-CoA; Cyclohex-1-ene-1-carbonyl-CoA; 2-Hydroxycyclohexane-1-carbonyl-CoA; 2-Oxocyclohexane-1-carbonyl-CoA; 6-Oxocyclohex-1-ene-1-carbonyl-CoA; Cyclohexane-1-carboxylate; Cyclohexane-1-carbonyl-CoA; 5-Carboxy-2-pentenoyl-CoA; (S)-5-Oxo-2,5-dihydrofuran-2-acetate; 3,4-Didehydroadipyl-CoA; 3,4-Didehydroadipyl-CoA semialdehyde; 2,3-Epoxy-2,3-dihydrobenzoyl-CoA; 2,6-Dihydroxybenzoate; cis-4-Hydroxycyclohexane-1-carboxylate; 4-Oxocyclohex-2-ene-1-carboxylate; 4-Oxocyclohex-2,5-dienecarboxylate

## Related pathways
  Glycolysis / Gluconeogenesis; Citrate cycle (TCA cycle); Tyrosine metabolism; Phenylalanine metabolism; Chlorocyclohexane and chlorobenzene degradation; Aminobenzoate degradation; Folate biosynthesis
